Organism: Vibrio xiamenensis. Proteins placed by automatic annotation (unreviewed entries).

Sub-pathway: D-fructose 6-phosphate from N-acetylneuraminate
Step 5 of 5: glucosamine-6-phosphate deaminase (EC 3.5.99.6). Genes: nagB (SAMN04488136_103202, A0A1G7XJG0)
  alpha-D-glucosamine 6-phosphate + H2O = beta-D-fructose 6-phosphate + NH4(+) [RHEA:12172]

Pathway: N-acetylneuraminate degradation (amino-sugar metabolism) in Vibrio xiamenensis.
